D-ribose degradation in Streptomyces formicae

Class: Carbohydrate metabolism. Proteins placed by automatic annotation (unreviewed entries).

Sub-pathway: D-ribose 5-phosphate from beta-D-ribopyranose
Step 1 of 2: D-ribose pyranase (EC 5.4.99.62). Genes: rbsD (KY5_6277c, A0A291QIM5)
  beta-D-ribopyranose = beta-D-ribofuranose [RHEA:25432]
Step 2 of 2: ribokinase (EC 2.7.1.15). Genes: rbsK (KY5_2007, A0A291Q6A7), rbsK (KY5_6278c, A0A291QIF6)
  D-ribose + ATP = D-ribose 5-phosphate + ADP + H(+) [RHEA:13697]
